A KEGG organism pathway
Organism: Pseudocolwellia antarctica HL-MZ7 (Prokaryotes > Bacteria > other Gammaproteobacteria > Alteromonadales)
Genes are placed on KEGG's reference pathway by orthology. The organism may not use every step.
Only part of this genome's gene assignments is listed here.

Reactions
- alpha-D-Ribose 1-phosphate <=> D-Ribose 5-phosphate (R01057, EC 5.4.2.2). Catalysed by phosphoglucomutase: pgm (ACPUVN_09295).

The pathway described above: Pentose phosphate pathway - Pseudocolwellia antarctica HL-MZ7
KEGG pathway panv00030
Class: Metabolism > Carbohydrate metabolism
